CTP biosynthesis via de novo pathway in Moellerella wisconsensis ATCC 35017

Class: Pyrimidine metabolism. Proteins placed by automatic annotation (unreviewed entries).

Sub-pathway: UDP from UMP (UMPK route)
Step 1 of 1: UMP kinase (EC 2.7.4.22). Genes: pyrH (M992_0053, A0A0N0ICB5)
  UMP + ATP = UDP + ADP [RHEA:24400]

Sub-pathway: CTP from UDP
Step 2 of 2: CTP synthase (glutamine hydrolyzing) (EC 6.3.4.2). Genes: pyrG (M992_1205, A0A0N0Z981)
  UTP + L-glutamine + ATP + H2O = CTP + L-glutamate + ADP + phosphate + 2 H(+) [RHEA:26426]
  UTP + NH4(+) + ATP = CTP + ADP + phosphate + 2 H(+) [RHEA:16597]
  L-glutamine + H2O = L-glutamate + NH4(+) [RHEA:15889]
